Protein translocation > mitochondrion > inner mitochondrion membrane TIM22 insertion system > component Tim22
Solanum lycopersicum, MapMan bin assignment (MapMan store resource 539)

Identifier: 23.2.4.1
Parent bin: Protein translocation > mitochondrion > inner mitochondrion membrane TIM22 insertion system

Genes assigned to this bin (1):
- LOC101248641 (mitochondrial import inner membrane translocase subunit TIM22-4)
